glycolysis IV (plant cytosol)

Organism: Micromonas pusilla CCMP1545
Source: MpusillaCyc enzyme list, placed on PMN pathways by enzyme name (computationally predicted pathway/genome database)

Steps:
1. ATP + β-D-fructofuranose 6-phosphate => H+ + ADP + β-D-fructofuranose 1,6-bisphosphate (EC 2.7.1.11; 6PFRUCTPHOS-RXN)
   enzyme: 6-phosphofructokinase, encoded by E_GW1.18.144.1, FGENESH2_KG.C_10140, MICPUC2.EUGENE.0000150160
2. β-D-fructofuranose 6-phosphate + diphosphate => H+ + phosphate + β-D-fructofuranose 1,6-bisphosphate (EC 2.7.1.90; 2.7.1.90-RXN)
   enzyme: diphosphate:fructose-6-phosphate 1-phosphotransferase, encoded by MICPUC2.GW1.3.284.1
3. β-D-fructofuranose 1,6-bisphosphate <=> glycerone phosphate + D-glyceraldehyde 3-phosphate (EC 4.1.2.13; F16ALDOLASE-RXN)
   enzyme: fructose-bisphosphate aldolase, encoded by PM.C_60247, FGENESH2_KG.C_10139, GENEMARK1.C_180071
   follows step 1
4. glycerone phosphate <=> D-glyceraldehyde 3-phosphate (EC 5.3.1.1; TRIOSEPISOMERIZATION-RXN)
   enzyme: triose-phosphate isomerase, encoded by MICPUC2.EUGENE.0000030928, GENEWISE1PLUS.C_8_T10019, MICPUC2.PG.C_30008
5. D-glyceraldehyde 3-phosphate + phosphate + NAD+ <=> H+ + 3-phospho-D-glyceroyl phosphate + NADH (EC 1.2.1.12; GAPOXNPHOSPHN-RXN)
   enzyme: glyceraldehyde-3-phosphate dehydrogenase, encoded by MICPUC2.GENEWISE1.C_60498, MICPUC2.EUGENE.0000170090, MICPUC2.GW1.6.233.1, MICPUC2.KG.C_180001, MICPUC2.KG.C_10051, MICPUC2.GENEWISE1.C_20910
   follows step 3
6. 3-phospho-D-glyceroyl phosphate + ADP <=> 3-phospho-D-glycerate + ATP (EC 2.7.2.3; PHOSGLYPHOS-RXN)
   enzyme: phosphoglycerate kinase, encoded by E_GW1.6.204.1
7. D-glyceraldehyde 3-phosphate + NADP+ + H2O => 2 H+ + 3-phospho-D-glycerate + NADPH (EC 1.2.1.9; 1.2.1.9-RXN)
   enzyme: NADP-dependent glyceraldehyde-3-phosphate dehydrogenase, encoded by MICPUC2.E_GW1.11.102.1
   follows step 4
8. 3-phospho-D-glycerate <=> 2-phospho-D-glycerate (EC 5.4.2.12; 3PGAREARR-RXN)
   enzyme: 2,3-bisphosphoglycerate-independent phosphoglycerate mutase, encoded by GENEWISE1PLUS.C_5_T20349
   follows step 6
9. 2-phospho-D-glycerate <=> phosphoenolpyruvate + H2O (EC 4.2.1.11; 2PGADEHYDRAT-RXN)
   enzyme: enolase, gene not recorded
10. H+ + phosphoenolpyruvate + ADP => pyruvate + ATP (EC 2.7.1.40; PEPDEPHOS-RXN)
   enzyme: pyruvate kinase, encoded by MICPUC2.E_GW1.4.209.1, FGENESH2_KG.C_40007, MICPUC2.PG.C_SCAFFOLD_5000163, MICPUC2.EUGENE.0000010146, GENEWISE1.C_9_T10131, MICPUC2.E_GW1.9.170.1, MICPUC2.E_GW1.9.153.1

Genes (26): E_GW1.18.144.1, FGENESH2_KG.C_10140, MICPUC2.EUGENE.0000150160, MICPUC2.GW1.3.284.1, PM.C_60247, FGENESH2_KG.C_10139, GENEMARK1.C_180071, MICPUC2.EUGENE.0000030928, GENEWISE1PLUS.C_8_T10019, MICPUC2.PG.C_30008, MICPUC2.GENEWISE1.C_60498, MICPUC2.EUGENE.0000170090, MICPUC2.GW1.6.233.1, MICPUC2.KG.C_180001, MICPUC2.KG.C_10051, MICPUC2.GENEWISE1.C_20910, E_GW1.6.204.1, MICPUC2.E_GW1.11.102.1, GENEWISE1PLUS.C_5_T20349, MICPUC2.E_GW1.4.209.1, FGENESH2_KG.C_40007, MICPUC2.PG.C_SCAFFOLD_5000163, MICPUC2.EUGENE.0000010146, GENEWISE1.C_9_T10131, MICPUC2.E_GW1.9.170.1, MICPUC2.E_GW1.9.153.1

Identifier: PWY-1042
Synonyms: glycolysis 4
Pathway class: Glycolysis
Part of: superpathway of cytosolic glycolysis (plants), pyruvate dehydrogenase and TCA cycle
Linked pathways: β-D-fructofuranose 6-phosphate -> sucrose degradation III (sucrose invertase)
Evidence in the reference record: computational

Summary (from the reference record of this pathway):
General Background Glycolysis, which was first studied as a pathway for the utilization of glucose, is one of the components of central metabolism, the other two being the pentose phosphate pathway and the TCA cycle II (plants and fungi). As such, its functioning is essential under all conditions of growth because it produces six (β-D-glucose 6-phosphate, β-D-fructofuranose 6-phosphate, glycerone phosphate, 3-phospho-D-glycerate, phosphoenolpyruvate, and pyruvate) of the 13 precursor metabolites that are the starting materials for the biosynthesis of building blocks for macromolecules and other needed small molecules. Glycolysis can be found, if at least in part, in all organisms. Glycolysis has evolved as a catabolic anaerobic pathway that fulfills two essential functions: i) it oxidizes hexoses to generate ATP, reductants and pyruvate, and ii) it is an amphibolic pathway (pathway that involves both catabolism and anabolism) because it can reversibly produce hexoses from various low-molecular weight molecules. Because various degradation pathways feed into glycolysis at many different points, glycolysis or portions of it run in the forward or reverse direction, depending on the carbon source being utilized, in order to satisfy the cell's need for precursor metabolites. This switching of direction is possible because all but two of the enzymatic reactions comprising glycolysis are reversible, and the conversions catalyzed by the two exceptions are rendered functionally reversible by other enzymes (fructose-1,6-bisphosphatase I and phosphoenolpyruvate synthetase) that catalyze different irreversible reactions flowing in the opposite direction. About This Pathway In plants, glycolysis is the predominant pathway fueling respiration (see TCA cycle I (prokaryotic)) because, unlike animal mitochondria, plant mitochondria rarely respire fatty acids. In plants, this pathway occurs in two different subcellular locations: the cytosol and plastids, which are the sites of sucrose degradation III (sucrose invertase) and starch degradation I, respectively. Whereas the plastidic glycolysis pathway (see glycolysis I (from glucose 6-phosphate)) is identical to the conventional microbial glycolysis, the cytosolic pathway (i.e. this pathway) is slightly modified. These pathways can interact with one another though the action of highly selective transporters present in the inner plastid envelope. In chloroplasts in the dark, as well as in plastids of non-photosynthetic tissues, the primary function of glycolysis I (from glucose 6-phosphate) is the degradation of starch to generate carbon skeletons, reductants and ATP for anabolic pathways such as that of fatty acid biosynthesis initiation I via pyruvate decarboxylation to acetyl CoA. In the cytosol, the same products are generated from the degradation of sucrose. In the cytosol, there are two alternative reactions to the plastidic pathway: EC 2.7.1.90 and EC 1.2.1.9. The former represents an alternative to EC 2.7.1.11; this reaction utilizes diphosphate rather than ATP to convert β-D-fructofuranose 6-phosphate to β-D-fructofuranose 1,6-bisphosphate. The plant cytosol lacks soluble inorganic alkaline pyrophosphatases (PPiases) and, consequently, contains higher concentrations of diphosphate (up to 0.3 mM ). It has been proposed that the utilization of pyrophosphate rather than that of ATP in glycolysis is favored under nutritional Pi deprivation or oxygen deficiency [PMID 15012287]. The latter reaction, EC 1.2.1.9, provides a bypass between D-glyceraldehyde 3-phosphate and 3-phospho-D-glycerate, which allows for their conversion without phosphorylation by a non-phosphorylating glyceraldehyde 3-P dehydrogenase [PMID 15012287, 16927206]. This reaction produces NADPH but not ATP.
